Pathway: Biotin metabolism - Pirellula staleyi
KEGG pathway psl00780
Organism: Pirellula staleyi (Prokaryotes > Bacteria > Planctomycetota > Pirellula)
Projected from a reference pathway through KEGG orthologs, so not all of it need apply to this organism.
Class: Metabolism > Metabolism of cofactors and vitamins

Biotin (vitamin H or vitamin B7) is the essential cofactor of biotin-dependent carboxylases, such as pyruvate carboxylase and acetyl-CoA carboxylase. Mammals cannot synthesize biotin, while in bacteria, fungi, and plants it is synthesized from pimelate thioester through different pathways. In E. coli and many organisms, pimelate thioester is derived from malonyl-ACP. The pathway starts with the methylation to malonyl-ACP methyl ester, followed by the fatty acid chain elongation cycle to form pimeloyl-ACP methyl ester, which is then demethylated to form pimeloyl-ACP. Pimeloyl-ACP is converted to biotin through the final four steps in the biotin bicyclic ring assembly, which are conserved among biotin-producing organisms. In B. subtilis, biotin is derived from pimeloyl-ACP formed by oxidative cleavage of long-chain acyl-ACPs. Some bacteria synthesize biotin from pimeloyl-CoA derived from pimelate. Biotin is covalently attached to biotin-dependent carboxylase by biotin protein ligase, also known as holocarboxylase synthase in mammals, to form an active holocarboxylase. After degradation of the biotinylated carboxylase into biocytin, it is further degraded by biotinidase to release free biotin, which is recycled in holocarboxylase synthesis. Biotin is catabolized by beta-oxidation of the valeric acid side chain or oxidation of sulfur in the heterocyclic ring.

## Biotin biosynthesis, pimeloyl-ACP/CoA => biotin (module M00123, complete in this genome)
(1) Pimeloyl-[acyl-carrier protein] => 8-Amino-7-oxononanoate. Pimeloyl-[acyl-carrier protein] + L-Alanine <=> 8-Amino-7-oxononanoate + Acyl-carrier protein + CO2 (R10124, EC 2.3.1.47). Catalysed by 8-amino-7-oxononanoate synthase: Psta_0518.
(2) New starting compound: Pimeloyl-CoA => 8-Amino-7-oxononanoate. Pimeloyl-CoA + L-Alanine <=> 8-Amino-7-oxononanoate + CoA + CO2 (R03210, EC 2.3.1.47). Catalysed by 8-amino-7-oxononanoate synthase: Psta_0518.
(3) 8-Amino-7-oxononanoate => 7,8-Diaminononanoate. S-Adenosyl-L-methionine + 8-Amino-7-oxononanoate <=> S-Adenosyl-4-methylthio-2-oxobutanoate + 7,8-Diaminononanoate (R03231, EC 2.6.1.62). Catalysed by adenosylmethionine---8-amino-7-oxononanoate aminotransferase: Psta_4034.
(4) 7,8-Diaminononanoate => Dethiobiotin. ATP + 7,8-Diaminononanoate + CO2 <=> ADP + Orthophosphate + Dethiobiotin (R03182, EC 6.3.3.3). Catalysed by dethiobiotin synthetase: Psta_3215.
(5) Dethiobiotin => Biotin. Dethiobiotin + Sulfur donor + 2 S-Adenosyl-L-methionine + 2 e- + 2 H+ <=> Biotin + 2 L-Methionine + 2 5'-Deoxyadenosine (R01078, EC 2.8.1.6). Catalysed by biotin synthase: Psta_3942.

## Pimeloyl-ACP biosynthesis, BioC-BioH pathway, malonyl-ACP => pimeloyl-ACP (module M00572, partly present)
(1) Malonyl-[acyl-carrier protein] => Malonyl-[acp] methyl ester. Reaction R09543. No gene is listed for this step.
(2) Malonyl-[acp] methyl ester => 3-Ketoglutaryl-[acp] methyl ester. Malonyl-[acp] methyl ester + Malonyl-[acyl-carrier protein] <=> 3-Ketoglutaryl-[acp] methyl ester + CO2 + Acyl-carrier protein (R10115, EC 2.3.1.179). Catalysed by 3-oxoacyl-[acyl-carrier-protein] synthase II: Psta_0246, Psta_1590, Psta_1637, Psta_2841, Psta_4243.
(3) 3-Ketoglutaryl-[acp] methyl ester => 3-Hydroxyglutaryl-[acp] methyl ester. 3-Ketoglutaryl-[acp] methyl ester + NADPH + H+ <=> 3-Hydroxyglutaryl-[acp] methyl ester + NADP+ (R10116, EC 1.1.1.100). Catalysed by 3-oxoacyl-[acyl-carrier protein] reductase: Psta_0024, Psta_1726, Psta_2317, Psta_2635, Psta_3913, Psta_4362.
(4) 3-Hydroxyglutaryl-[acp] methyl ester => Enoylglutaryl-[acp] methyl ester. 3-Hydroxyglutaryl-[acp] methyl ester <=> Enoylglutaryl-[acp] methyl ester + H2O (R10117, EC 4.2.1.59). Catalysed by 3-hydroxyacyl-[acyl-carrier-protein] dehydratase: Psta_0227, Psta_1587, Psta_1589, Psta_4247.
(5) Enoylglutaryl-[acp] methyl ester => Glutaryl-[acp] methyl ester. Enoylglutaryl-[acp] methyl ester + NADPH + H+ <=> Glutaryl-[acp] methyl ester + NADP+ (R10118, EC 1.3.1.10). Catalysed by enoyl-[acyl-carrier protein] reductase I: Psta_2455, Psta_4248.
(6) Glutaryl-[acp] methyl ester => 3-Ketopimeloyl-[acp] methyl ester. Glutaryl-[acp] methyl ester + Malonyl-[acyl-carrier protein] <=> 3-Ketopimeloyl-[acp] methyl ester + CO2 + Acyl-carrier protein (R10119, EC 2.3.1.179). Catalysed by 3-oxoacyl-[acyl-carrier-protein] synthase II: Psta_0246, Psta_1590, Psta_1637, Psta_2841, Psta_4243.
(7) 3-Ketopimeloyl-[acp] methyl ester => 3-Hydroxypimeloyl-[acp] methyl ester. 3-Ketopimeloyl-[acp] methyl ester + NADPH + H+ <=> 3-Hydroxypimeloyl-[acp] methyl ester + NADP+ (R10120, EC 1.1.1.100). Catalysed by 3-oxoacyl-[acyl-carrier protein] reductase: Psta_0024, Psta_1726, Psta_2317, Psta_2635, Psta_3913, Psta_4362.
(8) 3-Hydroxypimeloyl-[acp] methyl ester => Enoylpimeloyl-[acp] methyl ester. 3-Hydroxypimeloyl-[acp] methyl ester <=> Enoylpimeloyl-[acp] methyl ester + H2O (R10121, EC 4.2.1.59). Catalysed by 3-hydroxyacyl-[acyl-carrier-protein] dehydratase: Psta_0227, Psta_1587, Psta_1589, Psta_4247.
(9) Enoylpimeloyl-[acp] methyl ester => Pimeloyl-[acyl-carrier protein] methyl ester. Enoylpimeloyl-[acp] methyl ester + NADPH + H+ <=> Pimeloyl-[acyl-carrier protein] methyl ester + NADP+ (R10122, EC 1.3.1.10). Catalysed by enoyl-[acyl-carrier protein] reductase I: Psta_2455, Psta_4248.
(10) Pimeloyl-[acyl-carrier protein] methyl ester => Pimeloyl-[acyl-carrier protein]. Reaction R09725. No gene is listed for this step.

## Further reactions
* 8-Amino-7-(carboxyamino)nonanoate => Dethiobiotin. 8-Amino-7-(carboxyamino)nonanoate + ATP <=> Dethiobiotin + ADP + Orthophosphate (R12934, EC 6.3.3.3). Catalysed by dethiobiotin synthetase: Psta_3215.
* Biotin => Biotinyl-5'-AMP. ATP + Biotin <=> Diphosphate + Biotinyl-5'-AMP (R01074, EC 6.3.4.15). Catalysed by BirA family transcriptional regulator, biotin operon repressor / biotin---[acetyl-CoA-carboxylase] ligase: Psta_2727.
* Biotinyl-5'-AMP => Holo-[carboxylase]. Biotinyl-5'-AMP + Apo-[carboxylase] <=> AMP + Holo-[carboxylase] (R05145, EC 6.3.4.15). Catalysed by BirA family transcriptional regulator, biotin operon repressor / biotin---[acetyl-CoA-carboxylase] ligase: Psta_2727.

## Compounds on the reference map, across all species
L-Lysine; Urea; Biotin; Acyl-[acyl-carrier protein]; 7,8-Diaminononanoate; Pimeloyl-CoA; 8-Amino-7-oxononanoate; Malonyl-[acyl-carrier protein]; Biotinyl-CoA; Dethiobiotin; Pimelate; Biocytin; Biotinyl-5'-AMP; Holo-[carboxylase]; Malonyl-[acp] methyl ester; Pimeloyl-[acyl-carrier protein]; Pimeloyl-[acyl-carrier protein] methyl ester; 3-Ketoglutaryl-[acp] methyl ester; 3-Hydroxyglutaryl-[acp] methyl ester; Enoylglutaryl-[acp] methyl ester; Glutaryl-[acp] methyl ester; 3-Ketopimeloyl-[acp] methyl ester; 3-Hydroxypimeloyl-[acp] methyl ester; Enoylpimeloyl-[acp] methyl ester; Bisnorbiotin; Tetranorbiotin; Biotin sulfoxide; Biotin sulfone

## Modules complete in this genome
* Biotin biosynthesis, pimeloyl-ACP/CoA => biotin (M00123)
